Organism: Roseovarius mucosus. Proteins placed by automatic annotation (unreviewed entries).

Sub-pathway: XMP from xanthine
Step 1 of 1: xanthine phosphoribosyltransferase (EC 2.4.2.22); hypoxanthine phosphoribosyltransferase (EC 2.4.2.8). Genes: gpt (ROSMUCSMR3_03840, A0A1V0RU73)
  XMP + diphosphate = xanthine + 5-phospho-alpha-D-ribose 1-diphosphate [RHEA:10800]
  IMP + diphosphate = hypoxanthine + 5-phospho-alpha-D-ribose 1-diphosphate [RHEA:17973]
  GMP + diphosphate = guanine + 5-phospho-alpha-D-ribose 1-diphosphate [RHEA:25424]

Pathway: XMP biosynthesis via salvage pathway (purine metabolism) in Roseovarius mucosus.
